# RNA processing > RNA modification > N6-threonylcarbamoylation > tRNA adenine-N6-methyltransferase

Organism: Brassica oleracea
Source: MapMan bin assignment (PLAZA 5.0)

Genes assigned to this bin (1):
- BolC8t48733H

Identifier: 16.5.2.4
Parent bin: RNA processing > RNA modification > N6-threonylcarbamoylation
